LPS lipid A biosynthesis in Vulcanibacillus modesticaldus

Class: Bacterial outer membrane biogenesis. Proteins placed by automatic annotation (unreviewed entries).

Member: glucosamine-1-phosphate N-acetyltransferase (EC 2.3.1.157); UDP-N-acetylglucosamine diphosphorylase (EC 2.7.7.23). Genes: glmU (BHF71_05140, A0A1D2YXB7)
  alpha-D-glucosamine 1-phosphate + acetyl-CoA = N-acetyl-alpha-D-glucosamine 1-phosphate + CoA + H(+) [RHEA:13725]
  N-acetyl-alpha-D-glucosamine 1-phosphate + UTP + H(+) = UDP-N-acetyl-alpha-D-glucosamine + diphosphate [RHEA:13509]
